Pathway: beta-Lactam resistance - Caballeronia sp. SBC2
KEGG pathway caba01501
Organism: Caballeronia sp. SBC2 (Prokaryotes > Bacteria > Betaproteobacteria > Caballeronia)
Genes are placed on KEGG's reference pathway by orthology. The organism may not use every step.
Class: Human Diseases > Drug resistance: antimicrobial

Interactions and regulation (reference wiring, genes placed by orthology)
  Key: -> activation, -| inhibition, => induced expression, =| repressed expression, --- binding, -+- dissociation, ..> indirect effect, -/- lost interaction, ... state change.
  SBC2_55360 [ompU] -> beta-Lactam antibiotics
  beta-Lactam antibiotics -| mrcA_1/mrcA_2; mrdA; penA_1/penA_2; the complex of acrB_1 group (acrB_1, mdtB_1, czcA_2, mdtC_2, czcA_3, bepE, czcA_4) + ttgA group (ttgA, mdtE_1, mdtA_2, bepF_2, mdtA_4, mdtA_5, mdtA_6) + oprM_1 group (oprM_1, oprM_3, ttgC_1, oprM_4, oprM_5, cusC, oprM_7, ttgC_2, oprM_9, arpC_2)
  beta-Lactam antibiotics -> ampG; oppA_1 group (oppA_1, oppA_2, oppB, oppC, oppD_4, oppF_2) (indirect effect)
  oppA_1 group -> nagZ (indirect effect)
  ampG -> nagZ (indirect effect)
  bla -| beta-Lactam antibiotics
  SBC2_65760 [penP] -| beta-Lactam antibiotics

Genes
  nagZ (SBC2_25770): Beta-hexosaminidase [K01207; EC 3.2.1.52]
  ttgA (SBC2_06670): membrane fusion protein, multidrug efflux system [K03585]
  mdtE_1 (SBC2_10820): membrane fusion protein, multidrug efflux system [K03585]
  mdtA_2 (SBC2_40750): membrane fusion protein, multidrug efflux system [K03585]
  bepF_2 (SBC2_48330): membrane fusion protein, multidrug efflux system [K03585]
  mdtA_4 (SBC2_51440): membrane fusion protein, multidrug efflux system [K03585]
  mdtA_5 (SBC2_51770): membrane fusion protein, multidrug efflux system [K03585]
  mdtA_6 (SBC2_59880): membrane fusion protein, multidrug efflux system [K03585]
  penA_1 (SBC2_31180): putative peptidoglycan D,D-transpeptidase PenA [K03587; EC 3.4.16.4]
  penA_2 (SBC2_65370): putative peptidoglycan D,D-transpeptidase PenA [K03587; EC 3.4.16.4]
  mrcA_1 (SBC2_15440): Penicillin-binding protein 1A [K05366; EC 2.4.99.28, 3.4.16.4]
  mrcA_2 (SBC2_32420): Penicillin-binding protein 1A [K05366; EC 2.4.99.28, 3.4.16.4]
  mrdA (SBC2_00590): Peptidoglycan D,D-transpeptidase MrdA [K05515; EC 3.4.16.4]
  ampG (SBC2_00690): MFS transporter, PAT family, beta-lactamase induction signal transducer AmpG [K08218]
  SBC2_55360: outer membrane protein OmpU [K08720]
  oppF_2 (SBC2_64480): oligopeptide transport system ATP-binding protein [K10823]
  oppA_1 (SBC2_64520): oligopeptide transport system substrate-binding protein [K15580]
  oppA_2 (SBC2_66020): oligopeptide transport system substrate-binding protein [K15580]
  oppB (SBC2_64510): oligopeptide transport system permease protein [K15581]
  oppC (SBC2_64500): oligopeptide transport system permease protein [K15582]
  oppD_4 (SBC2_64490): oligopeptide transport system ATP-binding protein [K15583]
  SBC2_65760: Beta-lactamase [K17836; EC 3.5.2.6]
  bla (SBC2_59580): Beta-lactamase OXA-18 [K17838; EC 3.5.2.6]
  acrB_1 (SBC2_06680): multidrug efflux pump [K18138]
  mdtB_1 (SBC2_10810): multidrug efflux pump [K18138]
  czcA_2 (SBC2_40740): multidrug efflux pump [K18138]
  mdtC_2 (SBC2_48340): multidrug efflux pump [K18138]
  czcA_3 (SBC2_51450): multidrug efflux pump [K18138]
  bepE (SBC2_51760): multidrug efflux pump [K18138]
  czcA_4 (SBC2_59870): multidrug efflux pump [K18138]
  oprM_1 (SBC2_06690): outer membrane protein, multidrug efflux system [K18139]
  oprM_3 (SBC2_22250): outer membrane protein, multidrug efflux system [K18139]
  ttgC_1 (SBC2_23190): outer membrane protein, multidrug efflux system [K18139]
  oprM_4 (SBC2_36110): outer membrane protein, multidrug efflux system [K18139]
  oprM_5 (SBC2_43630): outer membrane protein, multidrug efflux system [K18139]
  cusC (SBC2_48320): outer membrane protein, multidrug efflux system [K18139]
  oprM_7 (SBC2_50420): outer membrane protein, multidrug efflux system [K18139]
  ttgC_2 (SBC2_51430): outer membrane protein, multidrug efflux system [K18139]
  oprM_9 (SBC2_53000): outer membrane protein, multidrug efflux system [K18139]
  arpC_2 (SBC2_80260): outer membrane protein, multidrug efflux system [K18139]
